Organism: Amborella trichopoda
Source: MapMan bin assignment (PLAZA 5.0)

Component CSN1 (1):
ATR0757G035

Component CSN2 (1):
ATR1096G029

Component CSN3 (1):
ATR0124G048

Component CSN4 (1):
ATR0733G076

Component CSN5 (1):
ATR0580G326

Component CSN6 (1):
ATR0751G160

Component CSN7 (1):
ATR0057G124

Component CSN8 (1):
ATR0584G136

MapMan bin: Protein homeostasis > ubiquitin-proteasome system > ubiquitin-fold protein deconjugation > RUB deconjugation > COP9 signalosome complex
Identifier: 19.2.3.3.1
Parent bin: Protein homeostasis > ubiquitin-proteasome system > ubiquitin-fold protein deconjugation > RUB deconjugation
Child terms with annotated genes: Protein homeostasis > ubiquitin-proteasome system > ubiquitin-fold protein deconjugation > RUB deconjugation > COP9 signalosome complex > component CSN1 (1); Protein homeostasis > ubiquitin-proteasome system > ubiquitin-fold protein deconjugation > RUB deconjugation > COP9 signalosome complex > component CSN2 (1); Protein homeostasis > ubiquitin-proteasome system > ubiquitin-fold protein deconjugation > RUB deconjugation > COP9 signalosome complex > component CSN3 (1); Protein homeostasis > ubiquitin-proteasome system > ubiquitin-fold protein deconjugation > RUB deconjugation > COP9 signalosome complex > component CSN4 (1); Protein homeostasis > ubiquitin-proteasome system > ubiquitin-fold protein deconjugation > RUB deconjugation > COP9 signalosome complex > component CSN5 (1); Protein homeostasis > ubiquitin-proteasome system > ubiquitin-fold protein deconjugation > RUB deconjugation > COP9 signalosome complex > component CSN6 (1); Protein homeostasis > ubiquitin-proteasome system > ubiquitin-fold protein deconjugation > RUB deconjugation > COP9 signalosome complex > component CSN7 (1); Protein homeostasis > ubiquitin-proteasome system > ubiquitin-fold protein deconjugation > RUB deconjugation > COP9 signalosome complex > component CSN8 (1)
